KBase model GCF_000196895.1: Thiamine metabolism
Organism: Halalkalicoccus jeotgali B3
5 reactions and 2 genes.
The model file names no subsystems; reactions are grouped by the subsystem or pathway that their identifiers have in BiGG, VMH, KEGG or MetaCyc, so a group may be only a fragment of its pathway.

1. ATP:4-amino-5-hydroxymethyl-2-methylpyrimidine 5-phosphotransferase (rxn02484_c0), EC 2.7.1.49
   ATP + Toxopyrimidine <-> ADP + H+ + 4-Amino-5-phosphomethyl-2-methylpyrimidine  (cytosol)
   Genes: thiD

2. ATP:4-amino-2-methyl-5-phosphomethylpyrimidine phosphotransferase (rxn03108_c0), EC 2.7.4.7
   ATP + H+ + 4-Amino-5-phosphomethyl-2-methylpyrimidine <-> ADP + 4-Amino-2-methyl-5-diphosphomethylpyrimidine  (cytosol)
   Genes: thiD

3. 2-methyl-4-amino-5-hydroxymethylpyrimidine-diphosphate:4-methyl-5-(2-phosphoethyl)-thiazole 2-methyl-4-aminopyridine-5-methenyltransferase (rxn02305_c0), EC 2.5.1.3
   4-Methyl-5--2-phosphoethyl-thiazole + 4-Amino-2-methyl-5-diphosphomethylpyrimidine -> PPi + Thiamine phosphate  (cytosol)

4. ATP:thiamin-phosphate phosphotransferase (rxn00438_c0), EC 2.7.4.16
   ATP + H+ + Thiamine phosphate <-> ADP + TPP  (cytosol)
   Genes: thiL

5. 1-Deoxy-D-xylulose-5-phosphate pyruvate-lyase (carboxylating) (rxn03909_c0), EC 2.2.1.7
   Pyruvate + H+ + Glyceraldehyde3-phosphate -> CO2 + 1-deoxy-D-xylulose5-phosphate  (cytosol)

Genes: thiD, thiL